Organism: Mus musculus
Source: Rat Genome Database disease ontology annotations
Evidence codes: ISO sequence orthology

Genes annotated directly (2):
- Kit (Kit proto-oncogene receptor tyrosine kinase): ISO PMID:20040059
- Kitl (kit ligand): ISO PMID:20040059

Disease: Gastric Reperfusion Injury
Adverse functional, metabolic, or structural changes in ischemic tissues resulting from the restoration of blood flow to the stomach, including swelling; hemorrhage; necrosis; and damage from free radicals.
Identifier: DOID:9002566
Synonyms: gastric ischemia/reperfusion injury; stomach ischemia/reperfusion injury
Parent terms: is a Reperfusion Injury; is a Gastric Ischemia
